Proline degradation in Desulfocapsa sulfexigens DSM 10523

Genome GCF_000341395.1 (Thermodesulfobacteriota); 1 of 2 orthologous groups present.

- AdhE, Succinate-semialdehyde dehydrogenase (COG1012; EC 1.2.1.16): UWK_RS05875 (WP_015403441.1, 862 aa), UWK_RS15600 (WP_015405356.1, 483 aa)
  (1) succinate semialdehyde + NADP(+) + H2O = succinate + NADPH + 2 H(+). (2) succinate semialdehyde + NAD(+) + H2O = succinate + NADH + 2 H(+)
Not found in this genome: PutA (COG0506)
